# alpha-Linolenic acid metabolism - Azospirillum lipoferum
KEGG pathway ali00592
Organism: Azospirillum lipoferum (Prokaryotes > Bacteria > Alphaproteobacteria > Azospirillum)
Derived from the reference map by orthology, which does not show that the pathway is active here.
Class: Metabolism > Lipid metabolism

[Reactions]
  3-Oxo-OPC8-CoA => OPC6-CoA. OPC6-CoA + Acetyl-CoA <=> CoA + 3-Oxo-OPC8-CoA (R07891, EC 2.3.1.16). Catalysed by acetyl-CoA acyltransferase: phbA1 (AZOLI_p30357).
  3-Oxo-OPC6-CoA => OPC4-CoA. OPC4-CoA + Acetyl-CoA <=> CoA + 3-Oxo-OPC6-CoA (R07895, EC 2.3.1.16). Catalysed by acetyl-CoA acyltransferase: phbA1.
  3-Oxo-OPC4-CoA => (+)-7-Isojasmonic acid CoA. (+)-7-Isojasmonic acid CoA + Acetyl-CoA <=> CoA + 3-Oxo-OPC4-CoA (R07899, EC 2.3.1.16). Catalysed by acetyl-CoA acyltransferase: phbA1.
